78355.7 (emmamglass/ProbioticsAndWomensHealth): Fatty acid biosynthesis
Organism: Streptomyces somaliensis
34 reactions and 28 genes.
The model file names no subsystems; reactions are grouped by the subsystem or pathway that their identifiers have in BiGG, VMH, KEGG or MetaCyc, so a group may be only a fragment of its pathway.
Gene identifiers with a prefix, such as sgs:AVL59_46190, appear to be sequence matches in KEGG and can belong to other species.

reaction | equation | compartment | EC | gene rule | PMID
Acyl-Coenzyme A Ligase | ATP + CoA + Palmitate -> PPi + AMP + H+ + Palmitoyl-CoA | cytosol | 6.2.1.3 | sgs:AVL59_46190 or shy:SHJG_1707 or sesp:BN6_38310 or bli:BL01325 or srn:A4G23_01320 or prs:B9H02_08750 or cup:BKK80_33985 or jli:EXU32_12300 | -
(3R)-3-Hydroxypalmitoyl-[acyl-carrier-protein]:NADP+ oxidoreductase | NADP + R-3-hydroxypalmitoyl-acyl-carrierprotein- + 2 H+ <-> NADPH + 3-oxohexadecanoyl-acp | cytosol | 1.1.1.100, 2.3.1.85, 2.3.1.86 | dwd:DSCW_59070 or tcu:Tcur_1473 or srn:A4G23_02313 or sma:SAVERM_2370 or hyh:D3Y59_07045 or srn:A4G23_00609 or ast:Asulf_00050 or are:AL755_08950 or scw:TU94_00465 or srn:A4G23_01044 | -
3-oxoacyl-[acyl-carrier-protein] synthase | Myristoyl-ACP + Malonyl-acyl-carrierprotein- <-> CO2 + 3-oxohexadecanoyl-acp + ACP | cytosol | 2.3.1.179, 2.3.1.180, 2.3.1.41 | svt:SVTN_01130 or srn:A4G23_01533 or shy:SHJG_1711 or ssia:A7J05_21390 | -
3-oxo-hexanoyl-[acyl-carrier protein] synthase | Butyryl-ACP + Malonyl-acyl-carrierprotein- <-> ACP + CO2 + 3-Oxohexanoyl-[acp] | cytosol | 2.3.1.179, 2.3.1.180, 2.3.1.41 | svt:SVTN_01130 or srn:A4G23_01533 or shy:SHJG_1711 or ssia:A7J05_21390 | -
3-Hydroxyhexanoyl-[Acyl-Carrier Protein] Reductase | D-3-Hydroxyhexanoyl-[acp] + NADP <-> 3-Oxohexanoyl-[acp] + NADPH | cytosol | 1.1.1.100, 2.3.1.85, 2.3.1.86 | dwd:DSCW_59070 or tcu:Tcur_1473 or srn:A4G23_02313 or sma:SAVERM_2370 or hyh:D3Y59_07045 or srn:A4G23_00609 or ast:Asulf_00050 or are:AL755_08950 or scw:TU94_00465 or srn:A4G23_01044 | -
3-oxo-decanoyl-[acyl-carrier protein] synthase | Octanoyl-ACP + Malonyl-acyl-carrierprotein- <-> CO2 + 3-oxodecanoyl-acp + ACP | cytosol | 2.3.1.179, 2.3.1.180, 2.3.1.41 | svt:SVTN_01130 or srn:A4G23_01533 or shy:SHJG_1711 or ssia:A7J05_21390 | -
(3R)-3-Hydroxydecanoyl-[acyl-carrier-protein]:NADP+ oxidoreductase | (R)-3-Hydroxydecanoyl-[acyl-carrier protein] + NADP <-> 3-oxodecanoyl-acp + NADPH + H+ | cytosol | 1.1.1.100, 2.3.1.85, 2.3.1.86 | dwd:DSCW_59070 or tcu:Tcur_1473 or srn:A4G23_02313 or sma:SAVERM_2370 or hyh:D3Y59_07045 or srn:A4G23_00609 or ast:Asulf_00050 or are:AL755_08950 or scw:TU94_00465 or srn:A4G23_01044 | -
Beta-Ketoacyl-Acp Synthetase | Dodecanoyl-ACP + Malonyl-acyl-carrierprotein- <-> CO2 + 3-oxotetradecanoyl-acp + ACP | cytosol | 2.3.1.179, 2.3.1.180, 2.3.1.41 | svt:SVTN_01130 or srn:A4G23_01533 or shy:SHJG_1711 or ssia:A7J05_21390 | -
3-Oxo-Meristoyl-[Acyl-Carrier Protein] Reductase | HMA + NADP <-> 3-oxotetradecanoyl-acp + NADPH | cytosol | 1.1.1.100, 2.3.1.85, 2.3.1.86 | dwd:DSCW_59070 or tcu:Tcur_1473 or srn:A4G23_02313 or sma:SAVERM_2370 or hyh:D3Y59_07045 or srn:A4G23_00609 or ast:Asulf_00050 or are:AL755_08950 or scw:TU94_00465 or srn:A4G23_01044 | -
3-oxo-octanoyl-[acyl-carrier protein] synthase | Hexanoyl-ACP + H+ + Malonyl-acyl-carrierprotein- <-> CO2 + 3-oxooctanoyl-acp + ACP | cytosol | 2.3.1.179, 2.3.1.180, 2.3.1.41 | svt:SVTN_01130 or srn:A4G23_01533 or shy:SHJG_1711 or ssia:A7J05_21390 | -
(3R)-3-Hydroxyoctanoyl-[acyl-carrier-protein]:NADP+ oxidoreductase | (R)-3-Hydroxyoctanoyl-[acyl-carrier protein] + NADP <-> 3-oxooctanoyl-acp + NADPH + H+ | cytosol | 1.1.1.100, 2.3.1.85, 2.3.1.86 | dwd:DSCW_59070 or tcu:Tcur_1473 or srn:A4G23_02313 or sma:SAVERM_2370 or hyh:D3Y59_07045 or srn:A4G23_00609 or ast:Asulf_00050 or are:AL755_08950 or scw:TU94_00465 or srn:A4G23_01044 | -
Acetoacetyl-[Acyl-Carrier Protein] Synthase | Acetyl-ACP + Malonyl-acyl-carrierprotein- <-> CO2 + Acetoacetyl-ACP + ACP | cytosol | 2.3.1.179, 2.3.1.180, 2.3.1.41 | svt:SVTN_01130 or srn:A4G23_01533 or shy:SHJG_1711 or ssia:A7J05_21390 | -
(3R)-3-Hydroxybutanoyl-[acyl-carrier protein]:NADP+ oxidoreductase | (R)-3-Hydroxybutanoyl-[acyl-carrier protein] + NADP <-> Acetoacetyl-ACP + NADPH | cytosol | 1.1.1.100, 2.3.1.85, 2.3.1.86 | dwd:DSCW_59070 or tcu:Tcur_1473 or srn:A4G23_02313 or sma:SAVERM_2370 or hyh:D3Y59_07045 or srn:A4G23_00609 or ast:Asulf_00050 or are:AL755_08950 or scw:TU94_00465 or srn:A4G23_01044 | -
3-oxo-dodecanoyl-[acyl-carrier protein] synthase | Decanoyl-ACP + Malonyl-acyl-carrierprotein- <-> CO2 + 3-oxododecanoyl-acp + ACP | cytosol | 2.3.1.179, 2.3.1.180, 2.3.1.41 | svt:SVTN_01130 or srn:A4G23_01533 or shy:SHJG_1711 or ssia:A7J05_21390 | -
3-Oxo-Dodecanoyl-[Acyl-Carrier Protein] Reductase | D-3-Hydroxydodecanoyl-[acp] + NADP <-> 3-oxododecanoyl-acp + NADPH | cytosol | 1.1.1.100, 2.3.1.85, 2.3.1.86 | dwd:DSCW_59070 or tcu:Tcur_1473 or srn:A4G23_02313 or sma:SAVERM_2370 or hyh:D3Y59_07045 or srn:A4G23_00609 or ast:Asulf_00050 or are:AL755_08950 or scw:TU94_00465 or srn:A4G23_01044 | -
3-Oxoacyl-[Acyl-Carrier-Protein] Synthase Homolog | hexadecanoyl-acp + H+ + Malonyl-acyl-carrierprotein- <-> 3-Oxostearoyl-[acp] + CO2 + ACP | cytosol | 2.3.1.-, 2.3.1.179, 2.3.1.41 | svt:SVTN_01130 or srn:A4G23_01533 or shy:SHJG_1711 or ssia:A7J05_21390 | -
Fatty-Acyl-Acp Hydrolase (N-C8:0) | H2O + Octanoyl-ACP <-> octanoate + H+ + ACP | cytosol | 3.1.2.-, 3.1.2.14 | non:NOS3756_58460 | -
Fatty-Acyl-Acp Hydrolase (N-C10:0) | H2O + Decanoyl-ACP <-> Decanoate + H+ + ACP | cytosol | 3.1.2.-, 3.1.2.14 | non:NOS3756_58460 | -
3.1.2.21-RXN | H2O + Dodecanoyl-ACP <-> ddca + H+ + ACP | cytosol | 3.1.2.14, 3.1.2.21 | non:NOS3756_58460 or ssia:A7J05_21355 | -
ACCOACr | ATP + Acetyl-CoA + H2CO3 -> Malonyl-CoA + ADP + Phosphate + H+ | cytosol | 6.4.1.2 | srn:A4G23_01829 or srn:A4G23_03612 or tra:Trad_1087 | -
C-acyltransferase(decarboxylating, oxoacyl- and enoyl-reducing) | NAD + Myristoyl-ACP <-> (2E)-Tetradecenoyl-[acp] + NADH + 2 H+ | cytosol | 1.3.1.9, 2.3.1.86 | caba:SBC2_30110 | -
C-acyltransferase(decarboxylating, oxoacyl- and enoyl-reducing and | NADP + Myristoyl-ACP <-> NADPH + 2 H+ + (2E)-Tetradecenoyl-[acp] | cytosol | 1.3.1.10, 2.3.1.85 | caba:SBC2_30110 | -
Hexadecanoyl-[Acyl-Carrier Protein:Malonyl-Coa | (2E)-Hexadecenoyl-[acp] + NADPH + H+ <-> NADP + hexadecanoyl-acp | cytosol | 1.3.1.10, 2.3.1.85 | caba:SBC2_30110 | -
2enoyl-acp reductase (c16:0) | NAD + hexadecanoyl-acp <-> NADH + H+ + (2E)-Hexadecenoyl-[acp] | cytosol | 1.3.1.9, 2.3.1.86 | caba:SBC2_30110 | -
Enoyl-[Acyl-Carrier-Protein] Reductase (Nadph) (N-C8:0) | (2E)-Octenoyl-[acp] + NADPH + H+ <-> NADP + Octanoyl-ACP | cytosol | 1.3.1.10, 1.3.1.39, 2.3.1.85 | caba:SBC2_30110 | -
Trans Oct-2-Enoyl-[Acp] Reductase | NAD + Octanoyl-ACP <-> NADH + H+ + (2E)-Octenoyl-[acp] | cytosol | 1.3.1.9, 2.3.1.86 | caba:SBC2_30110 | -
2enoyl-acp reductase (c4:0) | NAD + Butyryl-ACP <-> But-2-enoyl-[acyl-carrier protein] + NADH + 2 H+ | cytosol | 1.3.1.9, 2.3.1.86 | caba:SBC2_30110 | -
Enoyl-[Acyl-Carrier-Protein] Reductase (Nadph) (N-C4:0) | NADPH + 2 H+ + But-2-enoyl-[acyl-carrier protein] <-> NADP + Butyryl-ACP | cytosol | 1.3.1.10 | caba:SBC2_30110 | -
Trans Dodec-2-Enoyl-[Acp] Reductase | NAD + Dodecanoyl-ACP <-> (2E)-Dodecenoyl-[acp] + NADH + 2 H+ | cytosol | 1.3.1.9, 2.3.1.86 | caba:SBC2_30110 | -
Enoyl-[Acyl-Carrier-Protein] Reductase (Nadph) (N-C12:0) | NADPH + 2 H+ + (2E)-Dodecenoyl-[acp] <-> NADP + Dodecanoyl-ACP | cytosol | 1.3.1.10, 1.3.1.39, 2.3.1.85 | caba:SBC2_30110 | -
2enoyl-acp reductase (c10:0) | NAD + Decanoyl-ACP <-> (2E)-Decenoyl-[acp] + NADH + 2 H+ | cytosol | 1.3.1.9, 2.3.1.86 | caba:SBC2_30110 | -
Enoyl-[Acyl-Carrier-Protein] Reductase (Nadph) (N-C10:0) | NADPH + 2 H+ + (2E)-Decenoyl-[acp] <-> NADP + Decanoyl-ACP | cytosol | 1.3.1.10, 2.3.1.85 | caba:SBC2_30110 | -
Enoyl-[Acyl-Carrier-Protein] Reductase (Nadph) (N-C6:0) | (2E)-Hexenoyl-[acp] + NADPH + H+ <-> NADP + Hexanoyl-ACP | cytosol | 1.3.1.10, 1.3.1.39, 2.3.1.85 | caba:SBC2_30110 | -
Trans Hex-2-Enoyl-[Acp]-Reductase | NAD + Hexanoyl-ACP <-> NADH + H+ + (2E)-Hexenoyl-[acp] | cytosol | 1.3.1.9, 2.3.1.86 | caba:SBC2_30110 | -

Genes: sgs:AVL59_46190, shy:SHJG_1707, sesp:BN6_38310, bli:BL01325, srn:A4G23_01320, prs:B9H02_08750, cup:BKK80_33985, jli:EXU32_12300, dwd:DSCW_59070, tcu:Tcur_1473, srn:A4G23_02313, sma:SAVERM_2370, hyh:D3Y59_07045, srn:A4G23_00609, ast:Asulf_00050, are:AL755_08950, scw:TU94_00465, srn:A4G23_01044, srn:A4G23_01829, srn:A4G23_03612, tra:Trad_1087, svt:SVTN_01130, srn:A4G23_01533, shy:SHJG_1711, ssia:A7J05_21390, non:NOS3756_58460, ssia:A7J05_21355, caba:SBC2_30110